L-threonine biosynthesis in Heliomicrobium undosum

Class: Amino-acid biosynthesis. Proteins placed by automatic annotation (unreviewed entries).

Sub-pathway: L-threonine from L-aspartate
Step 1 of 5: aspartate kinase (EC 2.7.2.4). Genes: GTO91_00120 (A0A845KZX3), dapG (GTO91_15650, A0A845LDZ5)
  L-aspartate + ATP = 4-phospho-L-aspartate + ADP [RHEA:23776]
Step 2 of 5: aspartate-semialdehyde dehydrogenase (EC 1.2.1.11). Genes: asd (GTO91_15645, A0A845L937)
  L-aspartate 4-semialdehyde + phosphate + NADP(+) = 4-phospho-L-aspartate + NADPH + H(+) [RHEA:24284]
Step 3 of 5: homoserine dehydrogenase (EC 1.1.1.3). Genes: GTO91_00135 (A0A845KXA1)
  L-homoserine + NADP(+) = L-aspartate 4-semialdehyde + NADPH + H(+) [RHEA:15761]
Step 4 of 5: homoserine kinase (EC 2.7.1.39). Genes: thrB (GTO91_00125, A0A845L151)
  L-homoserine + ATP = O-phospho-L-homoserine + ADP + H(+) [RHEA:13985]
Step 5 of 5: threonine synthase (EC 4.2.3.1). Genes: thrC (GTO91_10375, A0A845L0S0), GTO91_00130 (A0A845L5B9)
  O-phospho-L-homoserine + H2O = L-threonine + phosphate [RHEA:10840]
